Alanine, aspartate and glutamate metabolism - Brassica oleracea (wild cabbage)
KEGG pathway boe00250
Organism: Brassica oleracea (wild cabbage) (Eukaryotes > Plants > Eudicots > Mustard family)
Derived from the reference map by orthology, which does not show that the pathway is active here.
Class: Metabolism > Amino acid metabolism

[GABA (gamma-Aminobutyrate) shunt (module M00027, complete in this genome)]
1. L-Glutamate => 4-Aminobutanoate. L-Glutamate <=> 4-Aminobutanoate + CO2 (R00261, EC 4.1.1.15). Catalysed by glutamate decarboxylase: 106293289, 106295882, 106300456, 106313481, 106316688, 106324956, 106325355, 106329129, 106333430.
2. 4-Aminobutanoate <=> Succinate semialdehyde. 4-Aminobutanoate + Pyruvate <=> Succinate semialdehyde + L-Alanine (R10178, EC 2.6.1.96). Catalysed by 4-aminobutyrate---pyruvate transaminase: 106294543, 106314343.
3. Succinate semialdehyde => Succinate. Succinate semialdehyde + NAD+ + H2O <=> Succinate + NADH + H+ (R00713, EC 1.2.1.24). Catalysed by succinate-semialdehyde dehydrogenase, mitochondrial: 106296445.

[Further reactions]
- L-Glutamate <=> Ammonia + 2-Oxoglutarate. L-Glutamate + NAD+ + H2O <=> 2-Oxoglutarate + Ammonia + NADH + H+ (R00243, EC 1.4.1.3). Catalysed by glutamate dehydrogenase (NAD(P)+): 106293623, 106312839, 106313607, 106321648, 106326160, 106335325.
- L-Glutamine + 2-Oxoglutarate => L-Glutamate. 2 L-Glutamate + NAD+ <=> L-Glutamine + 2-Oxoglutarate + NADH + H+ (R00093, EC 1.4.1.14). Catalysed by glutamate synthase (NADH): 106332590.
- L-Glutamate <=> Ammonia + 2-Oxoglutarate. L-Glutamate + NADP+ + H2O <=> 2-Oxoglutarate + Ammonia + NADPH + H+ (R00248, EC 1.4.1.3, 1.4.1.4). Catalysed by glutamate dehydrogenase (NAD(P)+): 106293623, 106312839, 106313607, 106321648, 106326160, 106335325; glutamate dehydrogenase (NADP+): 106296735, 106334868.
- L-Glutamate => L-Glutamine. ATP + L-Glutamate + Ammonia <=> ADP + Orthophosphate + L-Glutamine (R00253, EC 6.3.1.2). Catalysed by glutamine synthetase: 106295911, 106298793, 106309346, 106312454, 106313232, 106320460, 106327883, 106328762, 106342476, 106342670, 106342963, 106344820.
- L-Glutamine => Ammonia + L-Glutamate. L-Glutamine + H2O <=> L-Glutamate + Ammonia (R00256, EC 6.3.5.5). Catalysed by carbamoyl-phosphate synthase large subunit: 106294366; carbamoyl-phosphate synthase small subunit: 106296664, 106322060.
- L-Glutamine => Carbamoyl phosphate. 2 ATP + L-Glutamine + HCO3- + H2O <=> 2 ADP + Orthophosphate + L-Glutamate + Carbamoyl phosphate (R00575, EC 6.3.5.5). Catalysed by carbamoyl-phosphate synthase large subunit: 106294366; carbamoyl-phosphate synthase small subunit: 106296664, 106322060.
- 2-Oxoglutaramate => 2-Oxoglutarate. 2-Oxoglutaramate + H2O <=> 2-Oxoglutarate + Ammonia (R00269, EC 3.5.1.3). Catalysed by omega-amidase: 106313802, 106331387.
- L-Glutamine => D-Glucosamine 6-phosphate. L-Glutamine + D-Fructose 6-phosphate <=> L-Glutamate + D-Glucosamine 6-phosphate (R00768, EC 2.6.1.16). Catalysed by glutamine---fructose-6-phosphate transaminase (isomerizing): 106301646, 106328779.
- L-Glutamine => 5-Phosphoribosylamine. 5-Phosphoribosylamine + Diphosphate + L-Glutamate <=> L-Glutamine + 5-Phospho-alpha-D-ribose 1-diphosphate + H2O (R01072, EC 2.4.2.14). Catalysed by amidophosphoribosyltransferase: 106304870, 106307089, 106317510.
- (S)-1-Pyrroline-5-carboxylate <=> L-Glutamate. (S)-1-Pyrroline-5-carboxylate + NAD+ + 2 H2O <=> L-Glutamate + NADH + H+ (R00707, EC 1.2.1.88). Catalysed by 1-pyrroline-5-carboxylate dehydrogenase: 106335352.
- (S)-1-Pyrroline-5-carboxylate <=> L-Glutamate. (S)-1-Pyrroline-5-carboxylate + NADP+ + 2 H2O <=> L-Glutamate + NADPH + H+ (R00708, EC 1.2.1.88). Catalysed by 1-pyrroline-5-carboxylate dehydrogenase: 106335352.
- L-Alanine <=> Pyruvate. L-Alanine + 2-Oxoglutarate <=> Pyruvate + L-Glutamate (R00258, EC 2.6.1.2). Catalysed by alanine transaminase: 106295623, 106312750, 106312804; glutamate--glyoxylate aminotransferase: 106295814, 106296220, 106312468.
- L-Alanine => Pyruvate. L-Alanine + Glyoxylate <=> Pyruvate + Glycine (R00369, EC 2.6.1.44). Catalysed by alanine-glyoxylate transaminase / (R)-3-amino-2-methylpropionate-pyruvate transaminase: 106317481, 106332232, 106335907, 106341091; alanine-glyoxylate transaminase / serine-glyoxylate transaminase / serine-pyruvate transaminase: 106318812, 106335155; glutamate--glyoxylate aminotransferase: 106295814, 106296220, 106312468.
- 2-Oxosuccinamate => Oxaloacetate. 2-Oxosuccinamate + H2O <=> Oxaloacetate + Ammonia (R00348, EC 3.5.1.3). Catalysed by omega-amidase: 106313802, 106331387.
- L-Aspartate <=> Oxaloacetate. L-Aspartate + 2-Oxoglutarate <=> Oxaloacetate + L-Glutamate (R00355, EC 2.6.1.1). Catalysed by aspartate aminotransferase, chloroplastic: 106302007, 106310007; aspartate aminotransferase, cytoplasmic: 106313035, 106316667, 106320409, 106322507, 106327623, 106335545, 106338421, 106339799; aspartate aminotransferase, mitochondrial: 106336660, 106341740.
- L-Aspartate => Oxaloacetate. L-Aspartate + H2O + Oxygen <=> Oxaloacetate + Ammonia + Hydrogen peroxide (R00357, EC 1.4.3.16). Catalysed by L-aspartate oxidase: 106318182.
- L-Asparagine => L-Aspartate. L-Asparagine + H2O <=> L-Aspartate + Ammonia (R00485, EC 3.5.1.1). Catalysed by L-asparaginase / beta-aspartyl-peptidase: 106293195, 106318953, 106318954, 106326018.
- L-Aspartate <=> L-Asparagine. ATP + L-Aspartate + L-Glutamine + H2O <=> AMP + Diphosphate + L-Asparagine + L-Glutamate (R00578, EC 6.3.5.4). Catalysed by asparagine synthase (glutamine-hydrolysing): 106321755, 106328066, 106328123.
- N6-(1,2-Dicarboxyethyl)-AMP => Fumarate. N6-(1,2-Dicarboxyethyl)-AMP <=> Fumarate + AMP (R01083, EC 4.3.2.2). Catalysed by adenylosuccinate lyase: 106321651, 106329105.
- L-Aspartate => N-Carbamoyl-L-aspartate. Carbamoyl phosphate + L-Aspartate <=> Orthophosphate + N-Carbamoyl-L-aspartate (R01397, EC 2.1.3.2). Catalysed by aspartate carbamoyltransferase catalytic subunit: 106307005, 106343728.
- L-Aspartate => N-(L-Arginino)succinate. ATP + L-Citrulline + L-Aspartate <=> AMP + Diphosphate + N-(L-Arginino)succinate (R01954, EC 6.3.4.5). Catalysed by argininosuccinate synthase: 106301519, 106309536.
- N-(L-Arginino)succinate => Fumarate. N-(L-Arginino)succinate <=> Fumarate + L-Arginine (R01086, EC 4.3.2.1). Catalysed by argininosuccinate lyase: 106317769.

[Modules complete in this genome]
- GABA (gamma-Aminobutyrate) shunt (M00027)
